One subsystem of EMBL GEMs Rhodococcus kyotonensis KB10, a genome-scale metabolic model of Rhodococcus kyotonensis KB10: 5 reactions and 5 genes.
The model file names no subsystems; reactions are grouped by the subsystem or pathway that their identifiers have in BiGG, VMH, KEGG or MetaCyc, so a group may be only a fragment of its pathway.

reaction | equation | compartment | EC | gene rule | PMID
4 Hydroxyphenylpyruvateoxygen oxidoreductase | 3-(4-Hydroxyphenyl)pyruvate + O2 -> CO2 + Homogentisate | cytosol | 1.13.11.27 | WP_068427509.1 | -
Homogentisateoxygen 1 2 oxidoreductase  decyclizing | O2 + Homogentisate -> H+ + 4 Maleylacetoacetate | cytosol | 1.13.11.5 | WP_068427151.1 | -
Maleylacetoacetate isomerase | 4 Maleylacetoacetate -> 4 Fumarylacetoacetate | cytosol | 5.2.1.2 | - | -
Fumarylacetoacetase | H2O + 4 Fumarylacetoacetate -> Acetoacetate + Fumarate + H+ | cytosol | 3.7.1.2 | WP_068427149.1 | -
2-hydroxyhepta-2,4-diene-1,7-dioate isomerase | 2-Hydroxyhepta-2-4-dienedioate <-> 2-Oxohept-3-ene-1,7-dioate | cytosol | - | WP_068423584.1 or WP_068428456.1 | -

Subsystem: Tyrosine metabolism